470069 targets
Arabidopsis lyrata, PlantRegMap

Method: promoter motif matches that lie in conserved elements or pass the FunTFBS conservation filter

Targets with a functional binding site (FunTFBS) (5):
475096, 481446, 912257, 928006, 930166

Targets with a motif in a conserved element (44):
921956, 897208, 941395, 327396, 475688, 486445, 478520, 920040, 477057, 489514, 897156, 931770, 480944, 941577, 926423, 894812, 946698, 952680, 938231, 338960, 940941, 903801, 931517, 478475, 932020,
490143, 901295, 897155, 925019, 470418, 483401, 950019, 897445, 472903, 905110, 486624, 923597, 487032, 471787, 318837, 902111, 329840, 926422, 895207
